Organism: Magnolia biondii
Source: MapMan bin assignment (PLAZA 5.0)

Genes assigned to this bin (1):
- MBI04_g22197_MAGBIO

MapMan bin: Secondary metabolism > phenolics > flavonoid biosynthesis > anthocyanidins > anthocyanidin synthase
Identifier: 9.2.2.10.2
Parent bin: Secondary metabolism > phenolics > flavonoid biosynthesis > anthocyanidins
